Mgam
Organism: Mus musculus (translated from human by orthology)
Evidence: text mining, prediction, high-throughput screens or automatic expansion of pathway diagrams; not curated as such by hand
Identifier: A0A571BF69

Text-mined or predicted regulation:
Transcription factors without a cited paper, each regulates transcription of Mgam: Cebpa, Ctcf, E2f1, Esr1, Foxa1, Hnf4a, Prdm14, Sox2, Stat1, Tal1 [PAZAR, DoRothEA confidence D]; Klf3 [ReMap, DoRothEA confidence D]; Spi1 [ARACNe-GTEx, PAZAR, DoRothEA confidence D]